MapMan bin: RNA biosynthesis > RNA polymerase II-dependent transcription > transcription elongation > ELONGATOR transcription elongation complex > component ELP4
Species: Dioscorea dumetorum
Database: MapMan bin assignment (PLAZA 5.0)
Identifier: 15.3.5.2.4
Parent bin: RNA biosynthesis > RNA polymerase II-dependent transcription > transcription elongation > ELONGATOR transcription elongation complex

Genes assigned to this bin (2):
- DDU613G0751
- DDU799G0010
